Lipoprotein biosynthesis (signal peptide cleavage) in Candidatus Accumulibacter regalis

Class: Protein modification. Proteins placed by automatic annotation (unreviewed entries).

Other members. Genes: lspA (AW11_01631, A0A011QIX6)
